UMP biosynthesis via salvage pathway in Chryseobacterium rhizoplanae

Class: Pyrimidine metabolism. Proteins placed by automatic annotation (unreviewed entries).

Sub-pathway: UMP from uridine
Step 1 of 1: uridine/cytidine kinase (EC 2.7.1.48). Genes: SAMN06265171_104120 (A0A521D1G8)
  cytidine + ATP = CMP + ADP + H(+) [RHEA:24674]
  uridine + ATP = UMP + ADP + H(+) [RHEA:16825]
